MapMan bin: Protein homeostasis > proteolysis > metallopeptidase activities > M48 families > zinc metalloprotease (STE24)
Species: Eragrostis curvula
Database: MapMan bin assignment (PLAZA 5.0)
Identifier: 19.4.5.5.2
Parent bin: Protein homeostasis > proteolysis > metallopeptidase activities > M48 families

Genes assigned to this bin (1):
- EJB05_19512
